Malonyl-CoA biosynthesis in Sulfurospirillum deleyianum DSM 6946

Class: Lipid metabolism. Proteins placed by automatic annotation (unreviewed entries).

Sub-pathway: malonyl-CoA from acetyl-CoA
Step 1 of 1: biotin carboxylase (EC 6.3.4.14). Genes: Sdel_2198 (D1B540)
  N(6)-biotinyl-L-lysyl-[protein] + hydrogencarbonate + ATP = N(6)-carboxybiotinyl-L-lysyl-[protein] + ADP + phosphate + H(+) [RHEA:13501]
Step 1 of 1: acetyl-CoA carboxytransferase (EC 2.1.3.15). Genes: accD (Sdel_0532, D1AZV2), accA (Sdel_1834, D1B429)
  N(6)-carboxybiotinyl-L-lysyl-[protein] + acetyl-CoA = N(6)-biotinyl-L-lysyl-[protein] + malonyl-CoA [RHEA:54728]
